Transport, Inner Membrane in Kushneria marisflavi SW32 (part 1 of 2)
Subsystem of EMBL GEMs Kushneria marisflavi SW32, a genome-scale metabolic model of Kushneria marisflavi SW32. It holds 175 reactions and 101 genes.
The model file names no subsystems; reactions are grouped by the subsystem or pathway that their identifiers have in BiGG, VMH, KEGG or MetaCyc, so a group may be only a fragment of its pathway.

1. (R)-Propane-1,2-diol facilitated transport (periplasm) (12PPDRtpp)
   (R)-Propane-1,2-diol [periplasm] ⇌ (R)-Propane-1,2-diol [cytosol]

2. 2-Acyl-sn-glycero-3-phosphoethanolamine (n-C12:0) transporter via facilitated diffusion (periplasm) (2AGPE120tipp)
   2-Acyl-sn-glycero-3-phosphoethanolamine (n-C12:0) [periplasm] → 2-Acyl-sn-glycero-3-phosphoethanolamine (n-C12:0) [cytosol]

3. 2-Acyl-sn-glycero-3-phosphoethanolamine (n-C14:0) transporter via facilitated diffusion (periplasm) (2AGPE140tipp)
   2-Acyl-sn-glycero-3-phosphoethanolamine (n-C14:0) [periplasm] → 2-Acyl-sn-glycero-3-phosphoethanolamine (n-C14:0) [cytosol]

4. 2-Acyl-sn-glycero-3-phosphoethanolamine (n-C14:1) transporter via facilitated diffusion (periplasm) (2AGPE141tipp)
   2-Acyl-sn-glycero-3-phosphoethanolamine (n-C14:1) [periplasm] → 2-Acyl-sn-glycero-3-phosphoethanolamine (n-C14:1) [cytosol]

5. 2-Acyl-sn-glycero-3-phosphoethanolamine (n-C16:0) transporter via facilitated diffusion (periplasm) (2AGPE160tipp)
   2-Acyl-sn-glycero-3-phosphoethanolamine (n-C16:0) [periplasm] → 2-Acyl-sn-glycero-3-phosphoethanolamine (n-C16:0) [cytosol]

6. 2-Acyl-sn-glycero-3-phosphoethanolamine (n-C16:1) transporter via facilitated diffusion (periplasm) (2AGPE161tipp)
   2-Acyl-sn-glycero-3-phosphoethanolamine (n-C16:1) [periplasm] → 2-Acyl-sn-glycero-3-phosphoethanolamine (n-C16:1) [cytosol]

7. 2-Acyl-sn-glycero-3-phosphoethanolamine (n-C18:0) transporter via facilitated diffusion (periplasm) (2AGPE180tipp)
   2-Acyl-sn-glycero-3-phosphoethanolamine (n-C18:0) [periplasm] → 2-Acyl-sn-glycero-3-phosphoethanolamine (n-C18:0) [cytosol]

8. 2-Acyl-sn-glycero-3-phosphoethanolamine (n-C18:1) transporter via facilitated diffusion (periplasm) (2AGPE181tipp)
   2-Acyl-sn-glycero-3-phosphoethanolamine (n-C18:1) [periplasm] → 2-Acyl-sn-glycero-3-phosphoethanolamine (n-C18:1) [cytosol]

9. 2-Acyl-sn-glycero-3-phosphoglycerol (n-C12:0) transporter via facilitated diffusion (periplasm) (2AGPG120tipp)
   2-Acyl-sn-glycero-3-phosphoglycerol (n-C12:0) [periplasm] → 2-Acyl-sn-glycero-3-phosphoglycerol (n-C12:0) [cytosol]

10. 2-Acyl-sn-glycero-3-phosphoglycerol (n-C14:0) transporter via facilitated diffusion (periplasm) (2AGPG140tipp)
   2-Acyl-sn-glycero-3-phosphoglycerol (n-C14:0) [periplasm] → 2-Acyl-sn-glycero-3-phosphoglycerol (n-C14:0) [cytosol]

11. 2-Acyl-sn-glycero-3-phosphoglycerol (n-C14:1) transporter via facilitated diffusion (periplasm) (2AGPG141tipp)
   2-Acyl-sn-glycero-3-phosphoglycerol (n-C14:1) [periplasm] → 2-Acyl-sn-glycero-3-phosphoglycerol (n-C14:1) [cytosol]

12. 2-Acyl-sn-glycero-3-phosphoglycerol (n-C16:0) transporter via facilitated diffusion (periplasm) (2AGPG160tipp)
   2-Acyl-sn-glycero-3-phosphoglycerol (n-C16:0) [periplasm] → 2-Acyl-sn-glycero-3-phosphoglycerol (n-C16:0) [cytosol]

13. 2-Acyl-sn-glycero-3-phosphoglycerol (n-C16:1) transporter via facilitated diffusion (periplasm) (2AGPG161tipp)
   2-Acyl-sn-glycero-3-phosphoglycerol (n-C16:1) [periplasm] → 2-Acyl-sn-glycero-3-phosphoglycerol (n-C16:1) [cytosol]

14. 2-Acyl-sn-glycero-3-phosphoglycerol (n-C18:0) transporter via facilitated diffusion (periplasm) (2AGPG180tipp)
   2-Acyl-sn-glycero-3-phosphoglycerol (n-C18:0) [periplasm] → 2-Acyl-sn-glycero-3-phosphoglycerol (n-C18:0) [cytosol]

15. 2-Acyl-sn-glycero-3-phosphoglycerol (n-C18:1) transporter via facilitated diffusion (periplasm) (2AGPG181tipp)
   2-Acyl-sn-glycero-3-phosphoglycerol (n-C18:1) [periplasm] → 2-Acyl-sn-glycero-3-phosphoglycerol (n-C18:1) [cytosol]

16. 2DHGLCNkt tpp (2DHGLCNkt_tpp)
   H+ [periplasm] + 2-Dehydro-D-gluconate [periplasm] → H+ [cytosol] + 2-Dehydro-D-gluconate [cytosol]

17. 3-hydroxypropionate transport via proton symport (periplasm) (3HPPtpp)
   3-Hydroxypropanoate [cytosol] + H+ [cytosol] → 3-Hydroxypropanoate [periplasm] + H+ [periplasm]

18. 4 hydroxyphenylacetate transport in via proton symport periplasm (4HOXPACt2pp)
   H+ [periplasm] + 4-Hydroxyphenylacetate [periplasm] → H+ [cytosol] + 4-Hydroxyphenylacetate [cytosol]
   Genes: WP_086900417.1 or WP_086900591.1

19. 5-Dehydro-D-gluconate transport via proton symport, reversible (periplasm) (5DGLCNt2rpp)
   5-Dehydro-D-gluconate [periplasm] + H+ [periplasm] ⇌ 5-Dehydro-D-gluconate [cytosol] + H+ [cytosol]
   Genes: WP_086899908.1

20. Acetoacetate transport via proton symport  (periplasm) (ACACt2pp)
   Acetoacetate [periplasm] + H+ [periplasm] ⇌ Acetoacetate [cytosol] + H+ [cytosol]
   Genes: WP_086900543.1

21. Acetaldehyde reversible transport (periplasm) (ACALDtpp)
   Acetaldehyde [periplasm] ⇌ Acetaldehyde [cytosol]
   Genes: none (spontaneous)

22. N-Acetyl-D-glucosamine transport via PEP:Pyr PTS  (periplasm) (ACGAptspp)
   Phosphoenolpyruvate [cytosol] + N-Acetyl-D-glucosamine [periplasm] → N-Acetyl-D-glucosamine 6-phosphate [cytosol] + Pyruvate [cytosol]
   Genes: WP_086623138.1 and WP_086901125.1 and WP_086901648.1

23. O-Acetyl-L-serine export via facilitated transport (ACSERtpp)
   O-Acetyl-L-serine [cytosol] → O-Acetyl-L-serine [periplasm]
   Genes: WP_086900405.1 or WP_086900628.1 or WP_086901925.1

24. Na+/Acetate symport (periplasm) (ACt4pp)
   Acetate [periplasm] + Sodium [periplasm] ⇌ Acetate [cytosol] + Sodium [cytosol]
   Genes: WP_086899853.1

25. Adenine transport via proton symport (reversible) (periplasm) (ADEt2rpp)
   Adenine [periplasm] + H+ [periplasm] ⇌ Adenine [cytosol] + H+ [cytosol]
   Genes: WP_086901198.1 or WP_086901578.1

26. D-alanyl-D-alanine (DalaDala) transport via ABC system (periplasm) (ALAALAabcpp)
   ATP [cytosol] + H2O [cytosol] + D-Alanyl-D-alanine [periplasm] → ADP [cytosol] + D-Alanyl-D-alanine [cytosol] + H+ [cytosol] + Phosphate [cytosol]
   Genes: WP_086622120.1 and WP_086899622.1 and WP_086899623.1 and WP_086899624.1 and WP_086901693.1

27. L-alanine transport in via sodium symport (periplasm) (ALAt4pp)
   L-Alanine [periplasm] + Sodium [periplasm] → L-Alanine [cytosol] + Sodium [cytosol]
   Genes: WP_086900160.1

28. Allantoin transport in via proton symport (periplasm) (ALLTNt2rpp)
   Allantoin [periplasm] + H+ [periplasm] ⇌ Allantoin [cytosol] + H+ [cytosol]
   Genes: WP_086901757.1

29. Arsenite efflux via ATP hydrolysis (periplasm) (ASO3t8pp), EC 3.6.3.16
   Arsenite [cytosol] + ATP [cytosol] + H2O [cytosol] → ADP [cytosol] + H+ [cytosol] + Phosphate [cytosol] + Arsenite [periplasm]
   Genes: WP_086899979.1

30. Arsenate reversible transport via symport (periplasm) (ASO4rt2rpp)
   H+ [periplasm] + Arsenate [periplasm] ⇌ Arsenate [cytosol] + H+ [cytosol]

31. L-aspartate transport via ABC system (periplasm) (ASPabcpp), EC 3.6.3.21
   ATP [cytosol] + H2O [cytosol] + L-Aspartate [periplasm] → ADP [cytosol] + L-Aspartate [cytosol] + H+ [cytosol] + Phosphate [cytosol]
   Genes: WP_086900182.1 and WP_086901765.1 and WP_086901766.1 and WP_086901767.1

32. L-aspartate transport in via proton symport (periplasm) (ASPt2pp)
   L-Aspartate [periplasm] + H+ [periplasm] → L-Aspartate [cytosol] + H+ [cytosol]
   Genes: WP_086898929.1

33. Beta-alanine transport in via proton symport (periplasm) (BALAt2pp)
   Beta-Alanine [periplasm] + H+ [periplasm] → Beta-Alanine [cytosol] + H+ [cytosol]

34. Butanol transport via proton symport (periplasm) (BTOHt2rpp)
   H+ [periplasm] + Butanol [periplasm] ⇌ H+ [cytosol] + Butanol [cytosol]

35. Butyrate transport via proton symport, reversible (periplasm) (BUTt2rpp)
   Butyrate (n-C4:0) [periplasm] + H+ [periplasm] ⇌ Butyrate (n-C4:0) [cytosol] + H+ [cytosol]
   Genes: WP_086900543.1

36. Benzoate transport in via proton symport (periplasm) (BZt1pp)
   H+ [periplasm] + Benzoate [periplasm] → H+ [cytosol] + Benzoate [cytosol]
   Genes: WP_086900760.1

37. L-Cysteinylglycine (Cys-Gly) transport via ABC system (periplasm) (CGLYabcpp)
   ATP [cytosol] + H2O [cytosol] + Cys-Gly [periplasm] → ADP [cytosol] + Cys-Gly [cytosol] + H+ [cytosol] + Phosphate [cytosol]
   Genes: WP_086622120.1 and WP_086899622.1 and WP_086899623.1 and WP_086899624.1 and WP_086901693.1

38. Choline transport via proton symport (periplasm) (CHLt2pp)
   Choline [periplasm] + H+ [periplasm] → Choline [cytosol] + H+ [cytosol]
   Genes: WP_086899577.1 or WP_086899828.1

39. Chitobiose transport via PEP:Pyr PTS (periplasm) (CHTBSptspp)
   Phosphoenolpyruvate [cytosol] + N,N'-diacetylchitobiose [periplasm] → Diacetylchitobiose-6-phosphate [cytosol] + Pyruvate [cytosol]
   Genes: WP_086901125.1

40. CITt kt (CITt_kt)
   Citrate [periplasm] + H+ [periplasm] → Citrate [cytosol] + H+ [cytosol]
   Genes: WP_086900650.1

41. CO2 transporter via diffusion (periplasm) (CO2tpp)
   CO2 [periplasm] ⇌ CO2 [cytosol]
   Genes: none (spontaneous)

42. D-carnitine outward transport (H+ antiport) (CRNDt2rpp)
   D-Carnitine [periplasm] + H+ [periplasm] ⇌ D-Carnitine [cytosol] + H+ [cytosol]
   Genes: WP_086899322.1 or WP_086901301.1

43. L-carnitine outward transport (H+ antiport) (CRNt2rpp)
   L-Carnitine [periplasm] + H+ [periplasm] ⇌ L-Carnitine [cytosol] + H+ [cytosol]
   Genes: WP_086899322.1 or WP_086901301.1

44. Chromate transport via ABC system (periplasm) (CRO4abcpp)
   ATP [cytosol] + H2O [cytosol] + Chromate [periplasm] → ADP [cytosol] + H+ [cytosol] + Phosphate [cytosol] + Chromate [cytosol]

45. Crotonobetaine transport via ABC system (periplasm) (CTBTabcpp)
   ATP [cytosol] + H2O [cytosol] + Crotonobetaine [periplasm] → ADP [cytosol] + Crotonobetaine [cytosol] + H+ [cytosol] + Phosphate [cytosol]

46. Cronobetaine outward transport (H+ antiport) (CTBTt2rpp)
   Crotonobetaine [periplasm] + H+ [periplasm] ⇌ Crotonobetaine [cytosol] + H+ [cytosol]
   Genes: WP_086899322.1 or WP_086901301.1

47. Cyanate transport via proton symport (periplasm) (CYNTt2pp)
   Cyanate [periplasm] + H+ [periplasm] → Cyanate [cytosol] + H+ [cytosol]
   Genes: WP_086900185.1

48. 2-dehydro-3-deoxy-D-gluconate transport via proton symport, reversible (periplasm) (DDGLCNt2rpp)
   2-Dehydro-3-deoxy-D-gluconate [periplasm] + H+ [periplasm] ⇌ 2-Dehydro-3-deoxy-D-gluconate [cytosol] + H+ [cytosol]
   Genes: WP_086899787.1

49. D-lactate transport via proton symport (periplasm) (D_LACt2pp)
   H+ [periplasm] + D-Lactate [periplasm] ⇌ H+ [cytosol] + D-Lactate [cytosol]
   Genes: WP_086899379.1

50. Ethanol reversible transport via diffusion (periplasm) (ETOHtrpp)
   Ethanol [periplasm] ⇌ Ethanol [cytosol]
   Genes: none (spontaneous)

51. Formaldehyde transport via diffusion (periplasm) (FALDtpp)
   Formaldehyde [periplasm] ⇌ Formaldehyde [cytosol]
   Genes: none (spontaneous)

52. Enterochelin transport2 via ABC system periplasm (FEENTER2tpp)
   ATP [cytosol] + Enterochelin [cytosol] + H2O [cytosol] → ADP [cytosol] + H+ [cytosol] + Phosphate [cytosol] + Enterochelin [periplasm]
   Genes: WP_086901807.1

53. Enterochelin transport (secretion) (FEENTERtpp)
   Enterochelin [cytosol] + H+ [periplasm] → H+ [cytosol] + Enterochelin [periplasm]
   Genes: WP_086900403.1

54. D-fructuronate transport via proton symport, reversible (periplasm) (FRUURt2rpp)
   D-Fructuronate [periplasm] + H+ [periplasm] ⇌ D-Fructuronate [cytosol] + H+ [cytosol]

55. Sn-glycerol-3-phosphocholine transport via ABC system (periplasm) (G3PCabcpp)
   ATP [cytosol] + H2O [cytosol] + Sn-Glycero-3-phosphocholine [periplasm] → ADP [cytosol] + Sn-Glycero-3-phosphocholine [cytosol] + H+ [cytosol] + Phosphate [cytosol]
   Genes: WP_086901323.1 and WP_086901324.1 and WP_086901325.1 and WP_086901326.1

56. Sn-glycerol-3-phosphoethanolamine transport via ABC system (periplasm) (G3PEabcpp)
   ATP [cytosol] + H2O [cytosol] + Sn-Glycero-3-phosphoethanolamine [periplasm] → ADP [cytosol] + Sn-Glycero-3-phosphoethanolamine [cytosol] + H+ [cytosol] + Phosphate [cytosol]
   Genes: WP_086901323.1 and WP_086901324.1 and WP_086901325.1 and WP_086901326.1

57. Sn-glycerol-3-phosphoglycerol transport via ABC system (periplasm) (G3PGabcpp)
   ATP [cytosol] + H2O [cytosol] + Glycerophosphoglycerol [periplasm] → ADP [cytosol] + Glycerophosphoglycerol [cytosol] + H+ [cytosol] + Phosphate [cytosol]
   Genes: WP_086901323.1 and WP_086901324.1 and WP_086901325.1 and WP_086901326.1

58. Sn-glycerol-3-phosphoethanolamine transport via ABC system (periplasm) (G3PIabcpp)
   ATP [cytosol] + H2O [cytosol] + Sn-Glycero-3-phospho-1-inositol [periplasm] → ADP [cytosol] + Sn-Glycero-3-phospho-1-inositol [cytosol] + H+ [cytosol] + Phosphate [cytosol]
   Genes: WP_086901323.1 and WP_086901324.1 and WP_086901325.1 and WP_086901326.1

59. Sn-glycerol-3-phosphoserine transport via ABC system (periplasm) (G3PSabcpp)
   ATP [cytosol] + H2O [cytosol] + Glycerophosphoserine [periplasm] → ADP [cytosol] + Glycerophosphoserine [cytosol] + H+ [cytosol] + Phosphate [cytosol]
   Genes: WP_086901323.1 and WP_086901324.1 and WP_086901325.1 and WP_086901326.1

60. L-galactonate transport via proton symport (periplasm) (GALCTNLt2pp)
   L-Galactonate [periplasm] + H+ [periplasm] → L-Galactonate [cytosol] + H+ [cytosol]

61. D-galactonate transport via proton symport (periplasm) (GALCTNt2pp)
   D-Galactonate [periplasm] + H+ [periplasm] → D-Galactonate [cytosol] + H+ [cytosol]

62. D-galactose transport in via proton symport (periplasm) (GALt2pp)
   D-Galactose [periplasm] + H+ [periplasm] → D-Galactose [cytosol] + H+ [cytosol]
   Genes: WP_086901878.1

63. D-galacturonate transport via proton symport, reversible (periplasm) (GALURt2rpp)
   D-Galacturonate [periplasm] + H+ [periplasm] ⇌ D-Galacturonate [cytosol] + H+ [cytosol]
   Genes: WP_086901749.1

64. D-glucose transport via ABC system (periplasm) (GLCabcpp), EC 3.6.3.17
   ATP [cytosol] + H2O [cytosol] + D-Glucose [periplasm] → ADP [cytosol] + D-Glucose [cytosol] + H+ [cytosol] + Phosphate [cytosol]
   Genes: WP_086900493.1 and WP_086900494.1 and WP_086900495.1 and WP_086900496.1

65. D-gluconate transport via proton symport, reversible (periplasm) (GLCNt2rpp)
   D-Gluconate [periplasm] + H+ [periplasm] ⇌ D-Gluconate [cytosol] + H+ [cytosol]
   Genes: WP_086899908.1

66. D-glucarate transport via proton symport, reversible (periplasm) (GLCRt2rpp)
   D-Glucarate [periplasm] + H+ [periplasm] ⇌ D-Glucarate [cytosol] + H+ [cytosol]

67. D-glucose transport in via proton symport (periplasm) (GLCt2pp)
   D-Glucose [periplasm] + H+ [periplasm] → D-Glucose [cytosol] + H+ [cytosol]
   Genes: WP_086900529.1 or WP_086901878.1

68. D-glucuronate transport via proton symport, reversible (periplasm) (GLCURt2rpp)
   D-Glucuronate [periplasm] + H+ [periplasm] ⇌ D-Glucuronate [cytosol] + H+ [cytosol]
   Genes: WP_086901749.1

69. L-glutamate transport via ABC system (periplasm) (GLUabcpp), EC 3.6.3.21
   ATP [cytosol] + H2O [cytosol] + L-Glutamate [periplasm] → ADP [cytosol] + L-Glutamate [cytosol] + H+ [cytosol] + Phosphate [cytosol]
   Genes: WP_086900182.1 and WP_086901765.1 and WP_086901766.1 and WP_086901767.1

70. L-glutamate transport via proton symport, reversible (periplasm) (GLUt2rpp)
   L-Glutamate [periplasm] + H+ [periplasm] ⇌ L-Glutamate [cytosol] + H+ [cytosol]
   Genes: WP_086898929.1

71. Na+/glutamate symport (periplasm) (GLUt4pp)
   L-Glutamate [periplasm] + Sodium [periplasm] → L-Glutamate [cytosol] + Sodium [cytosol]
   Genes: WP_086901582.1

72. Glycine betaine transport via proton symport (periplasm) (GLYBt2pp)
   Glycine betaine [periplasm] + H+ [periplasm] → Glycine betaine [cytosol] + H+ [cytosol]
   Genes: WP_086901301.1

73. Sn-Glycerol 2-phosphate transport via ABC system (periplasm) (GLYC2Pabcpp)
   ATP [cytosol] + H2O [cytosol] + Glycerol 2-phosphate [periplasm] → ADP [cytosol] + Glycerol 2-phosphate [cytosol] + H+ [cytosol] + Phosphate [cytosol]
   Genes: WP_086901323.1 and WP_086901324.1 and WP_086901325.1 and WP_086901326.1

74. Sn-Glycerol 3-phosphate transport via ABC system (periplasm) (GLYC3Pabcpp), EC 3.6.3.20
   ATP [cytosol] + H2O [cytosol] + Glycerol 3-phosphate [periplasm] → ADP [cytosol] + Glycerol 3-phosphate [cytosol] + H+ [cytosol] + Phosphate [cytosol]
   Genes: WP_086901323.1 and WP_086901324.1 and WP_086901325.1 and WP_086901326.1

75. Glycerol-3-phosphate : phosphate antiporter (periplasm) (GLYC3Pt6pp)
   Phosphate [cytosol] + Glycerol 3-phosphate [periplasm] → Glycerol 3-phosphate [cytosol] + Phosphate [periplasm]
   Genes: WP_086899596.1

76. Glycolate transport via proton symport, reversible (periplasm) (GLYCLTt2rpp)
   Glycolate [periplasm] + H+ [periplasm] ⇌ Glycolate [cytosol] + H+ [cytosol]
   Genes: WP_086899379.1

77. Glycolate transport via sodium symport (periplasm) (GLYCLTt4pp)
   Glycolate [periplasm] + Sodium [periplasm] → Glycolate [cytosol] + Sodium [cytosol]
   Genes: WP_086899853.1

78. Glycerol transport via channel (periplasm) (GLYCtpp)
   Glycerol [cytosol] ⇌ Glycerol [periplasm]
   Genes: none (spontaneous)

79. Glycine transport in via sodium symport (periplasm) (GLYt4pp)
   Glycine [periplasm] + Sodium [periplasm] → Glycine [cytosol] + Sodium [cytosol]
   Genes: WP_086900160.1

80. Guanine transport in via proton symport (periplasm) (GUAt2pp)
   Guanine [periplasm] + H+ [periplasm] → Guanine [cytosol] + H+ [cytosol]
   Genes: WP_086901578.1

81. Guanine transport via diffusion (periplasm) (GUAtpp)
   Guanine [periplasm] ⇌ Guanine [cytosol]
   Genes: WP_086901578.1

82. H2O transport via diffusion (periplasm) (H2Otpp)
   H2O [periplasm] ⇌ H2O [cytosol]
   Genes: none (spontaneous)

83. H2s transport (periplasm) (H2St1pp)
   Hydrogen sulfide [cytosol] → Hydrogen sulfide [periplasm]
   Genes: none (spontaneous)

84. Hexanoate transport via proton symport, reversible (periplasm) (HEXt2rpp)
   H+ [periplasm] + Hexanoate (n-C6:0) [periplasm] ⇌ H+ [cytosol] + Hexanoate (n-C6:0) [cytosol]
   Genes: WP_086900543.1

85. L-histidine transport via ABC system (periplasm) (HISabcpp), EC 3.6.3.21
   ATP [cytosol] + H2O [cytosol] + L-Histidine [periplasm] → ADP [cytosol] + H+ [cytosol] + L-Histidine [cytosol] + Phosphate [cytosol]
   Genes: WP_086900182.1 and WP_086901765.1 and WP_086901766.1 and WP_086901767.1

86. L-homoserineserine efflux via proton symport (HOMt2pp)
   L-Homoserine [cytosol] + H+ [periplasm] → H+ [cytosol] + L-Homoserine [periplasm]
   Genes: WP_086899960.1 or WP_086900291.1

87. ICITt kt (ICITt_kt)
   H+ [periplasm] + Isocitrate [periplasm] ⇌ H+ [cytosol] + Isocitrate [cytosol]
   Genes: WP_086900650.1

88. L-idonate transport via proton symport, reversible (periplasm) (IDONt2rpp), EC 3.6.3
   H+ [periplasm] + L-Idonate [periplasm] ⇌ H+ [cytosol] + L-Idonate [cytosol]
   Genes: WP_086899908.1

89. L-isoleucine transport via ABC system (periplasm) (ILEabcpp)
   ATP [cytosol] + H2O [cytosol] + L-Isoleucine [periplasm] → ADP [cytosol] + H+ [cytosol] + L-Isoleucine [cytosol] + Phosphate [cytosol]
   Genes: WP_086900182.1 and WP_086901765.1 and WP_086901766.1 and WP_086901767.1

90. Indole transport via proton symport, irreversible (periplasm) (INDOLEt2pp)
   H+ [cytosol] + Indole [cytosol] → H+ [periplasm] + Indole [periplasm]
   Genes: WP_086900035.1 or (WP_086900035.1 and WP_086901748.1) or (WP_086900035.1 and WP_086901071.1 and WP_086901748.1)

91. L-alanyl-D-glutamate transport in via proton symport (periplasm) (LALADGLUtpp)
   L-alanine-D-glutamate [periplasm] + H+ [periplasm] → L-alanine-D-glutamate [cytosol] + H+ [cytosol]
   Genes: WP_086899942.1

92. L-alanyl-L-glutamate transport in via proton symport (periplasm) (LALALGLUtpp)
   L-alanine-L-glutamate [periplasm] + H+ [periplasm] → L-alanine-L-glutamate [cytosol] + H+ [cytosol]
   Genes: WP_086899942.1

93. Lactose transport via proton aniport (periplasm) (LCTSt3ipp)
   Lactose [cytosol] + H+ [periplasm] → H+ [cytosol] + Lactose [periplasm]
   Genes: WP_086899930.1

94. L-leucine transport via ABC system (periplasm) (LEUabcpp)
   ATP [cytosol] + H2O [cytosol] + L-Leucine [periplasm] → ADP [cytosol] + H+ [cytosol] + L-Leucine [cytosol] + Phosphate [cytosol]
   Genes: WP_086900182.1 and WP_086901765.1 and WP_086901766.1 and WP_086901767.1

95. L-lactate reversible transport via proton symport (periplasm) (L_LACt2rpp)
   H+ [periplasm] + L-Lactate [periplasm] ⇌ H+ [cytosol] + L-Lactate [cytosol]
   Genes: WP_086899379.1

96. D-Malate transport via proton symport (2 H) (periplasm) (MALDt2_2pp)
   2 H+ [periplasm] + D-Malate [periplasm] → 2 H+ [cytosol] + D-Malate [cytosol]

97. Mannose-6-phosphate transport via phosphate antiport (periplasm) (MAN6Pt6_2pp)
   2 Phosphate [cytosol] + D-Mannose 6-phosphate [periplasm] → D-Mannose 6-phosphate [cytosol] + 2 Phosphate [periplasm]